# Fatty acid biosynthesis - Streptomyces albireticuli
KEGG pathway salj00061
Organism: Streptomyces albireticuli (Prokaryotes > Bacteria > Actinomycetota > Streptomyces)
Derived from the reference map by orthology, which does not show that the pathway is active here.
Class: Metabolism > Lipid metabolism

Fatty acid biosynthesis, initiation (module M00082, partly present)
1. Acetyl-CoA <=> Malonyl-CoA. ATP + Acetyl-CoA + HCO3- <=> ADP + Orthophosphate + Malonyl-CoA (R00742, EC 6.4.1.2). Catalysed by acetyl-CoA/propionyl-CoA/long-chain acyl-CoA carboxylase, biotin carboxylase, biotin carboxyl carrier protein: bccA (SMD11_2577), bccA (SMD11_6038).
2. Malonyl-CoA => Malonyl-[acyl-carrier protein]. Malonyl-CoA + Acyl-carrier protein <=> CoA + Malonyl-[acyl-carrier protein] (R01626, EC 2.3.1.39). Catalysed by [acyl-carrier-protein] S-malonyltransferase: fabD (SMD11_1596), SMD11_1691, fabD (SMD11_4704).
3. From the substrate of step 1: Acetyl-CoA => Acetyl-[acyl-carrier protein]. Reaction R01624. No gene is listed for this step.
4. Acetyl-[acyl-carrier protein] + Malonyl-[acyl-carrier protein] => Acetoacetyl-[acp]. Acetyl-[acyl-carrier protein] + Malonyl-[acyl-carrier protein] <=> Acetoacetyl-[acp] + CO2 + Acyl-carrier protein (R04355, EC 2.3.1.179). Catalysed by 3-oxoacyl-[acyl-carrier-protein] synthase II: fabF (SMD11_1589), SMD11_1590, fabF (SMD11_1592), fabF (SMD11_2793), SMD11_3337, SMD11_3338, fabF (SMD11_4701), SMD11_5956, fabF (SMD11_6596), fabF (SMD11_6638).
  Alternative to steps 3-4: Acetyl-CoA + Malonyl-[acyl-carrier protein] => Acetoacetyl-[acp]. Acetyl-CoA + Malonyl-[acyl-carrier protein] <=> Acetoacetyl-[acp] + CoA + CO2 (R10707, EC 2.3.1.180). Catalysed by 3-oxoacyl-[acyl-carrier-protein] synthase III: fabH (SMD11_0124), fabH (SMD11_0269), fabH (SMD11_0272), fabH (SMD11_0387), fabH (SMD11_0952), fabH (SMD11_1588), fabH (SMD11_2284), fabH (SMD11_3335), fabH (SMD11_4703), fabH (SMD11_7064).

Further reactions
  Acetoacetyl-[acp] <=> (3R)-3-Hydroxybutanoyl-[acyl-carrier protein]. (3R)-3-Hydroxybutanoyl-[acyl-carrier protein] + NADP+ <=> Acetoacetyl-[acp] + NADPH + H+ (R04533, EC 1.1.1.100). Catalysed by 3-oxoacyl-[acyl-carrier protein] reductase: SMD11_0463, fabG (SMD11_1594), SMD11_3334, fabG (SMD11_5163), fabG (SMD11_5182), fabG (SMD11_5733), fabG (SMD11_5954), SMD11_6227, fabG (SMD11_6814), fabG (SMD11_6833).
  (3R)-3-Hydroxybutanoyl-[acyl-carrier protein] <=> But-2-enoyl-[acyl-carrier protein]. (3R)-3-Hydroxybutanoyl-[acyl-carrier protein] <=> But-2-enoyl-[acyl-carrier protein] + H2O (R04428, EC 4.2.1.59). Catalysed by 3-hydroxyacyl-[acyl-carrier-protein] dehydratase: SMD11_1591, SMD11_1593.
  Butyryl-[acp] + Malonyl-[acyl-carrier protein] => 3-Oxohexanoyl-[acp]. Butyryl-[acp] + Malonyl-[acyl-carrier protein] <=> 3-Oxohexanoyl-[acp] + CO2 + Acyl-carrier protein (R04952, EC 2.3.1.179). Catalysed by 3-oxoacyl-[acyl-carrier-protein] synthase II: fabF, SMD11_1590, SMD11_3337, SMD11_3338, SMD11_5956.
  3-Oxohexanoyl-[acp] <=> (3R)-3-Hydroxyhexanoyl-[acyl-carrier protein]. (3R)-3-Hydroxyhexanoyl-[acyl-carrier protein] + NADP+ <=> 3-Oxohexanoyl-[acp] + NADPH + H+ (R04953, EC 1.1.1.100). Catalysed by 3-oxoacyl-[acyl-carrier protein] reductase: SMD11_0463, fabG, SMD11_3334, SMD11_6227.
  (3R)-3-Hydroxyhexanoyl-[acyl-carrier protein] <=> trans-Hex-2-enoyl-[acp]. (3R)-3-Hydroxyhexanoyl-[acyl-carrier protein] <=> trans-Hex-2-enoyl-[acp] + H2O (R04954, EC 4.2.1.59). Catalysed by 3-hydroxyacyl-[acyl-carrier-protein] dehydratase: SMD11_1591, SMD11_1593.
  Hexanoyl-[acp] + Malonyl-[acyl-carrier protein] => 3-Oxooctanoyl-[acp]. Hexanoyl-[acp] + Malonyl-[acyl-carrier protein] <=> 3-Oxooctanoyl-[acp] + CO2 + Acyl-carrier protein (R04957, EC 2.3.1.179). Catalysed by 3-oxoacyl-[acyl-carrier-protein] synthase II: fabF, SMD11_1590, SMD11_3337, SMD11_3338, SMD11_5956.
  3-Oxooctanoyl-[acp] <=> (3R)-3-Hydroxyoctanoyl-[acyl-carrier protein]. (3R)-3-Hydroxyoctanoyl-[acyl-carrier protein] + NADP+ <=> 3-Oxooctanoyl-[acp] + NADPH + H+ (R04536, EC 1.1.1.100). Catalysed by 3-oxoacyl-[acyl-carrier protein] reductase: SMD11_0463, fabG, SMD11_3334, SMD11_6227.
  (3R)-3-Hydroxyoctanoyl-[acyl-carrier protein] <=> trans-Oct-2-enoyl-[acp]. (3R)-3-Hydroxyoctanoyl-[acyl-carrier protein] <=> trans-Oct-2-enoyl-[acp] + H2O (R04537, EC 4.2.1.59). Catalysed by 3-hydroxyacyl-[acyl-carrier-protein] dehydratase: SMD11_1591, SMD11_1593.
  Octanoyl-[acp] + Malonyl-[acyl-carrier protein] => 3-Oxodecanoyl-[acp]. Octanoyl-[acp] + Malonyl-[acyl-carrier protein] <=> 3-Oxodecanoyl-[acp] + CO2 + Acyl-carrier protein (R04960, EC 2.3.1.179). Catalysed by 3-oxoacyl-[acyl-carrier-protein] synthase II: fabF, SMD11_1590, SMD11_3337, SMD11_3338, SMD11_5956.
  3-Oxodecanoyl-[acp] <=> (3R)-3-Hydroxydecanoyl-[acyl-carrier protein]. (3R)-3-Hydroxydecanoyl-[acyl-carrier protein] + NADP+ <=> 3-Oxodecanoyl-[acp] + NADPH (R04534, EC 1.1.1.100). Catalysed by 3-oxoacyl-[acyl-carrier protein] reductase: SMD11_0463, fabG, SMD11_3334, SMD11_6227.
  (3R)-3-Hydroxydecanoyl-[acyl-carrier protein] <=> trans-Dec-2-enoyl-[acp]. (3R)-3-Hydroxydecanoyl-[acyl-carrier protein] <=> trans-Dec-2-enoyl-[acp] + H2O (R04535, EC 4.2.1.59). Catalysed by 3-hydroxyacyl-[acyl-carrier-protein] dehydratase: SMD11_1591, SMD11_1593.
  Decanoyl-[acp] + Malonyl-[acyl-carrier protein] => 3-Oxododecanoyl-[acp]. Decanoyl-[acp] + Malonyl-[acyl-carrier protein] <=> 3-Oxododecanoyl-[acp] + CO2 + Acyl-carrier protein (R04963, EC 2.3.1.179). Catalysed by 3-oxoacyl-[acyl-carrier-protein] synthase II: fabF, SMD11_1590, SMD11_3337, SMD11_3338, SMD11_5956.
  3-Oxododecanoyl-[acp] <=> (3R)-3-Hydroxydodecanoyl-[acyl-carrier protein]. (3R)-3-Hydroxydodecanoyl-[acyl-carrier protein] + NADP+ <=> 3-Oxododecanoyl-[acp] + NADPH + H+ (R04964, EC 1.1.1.100). Catalysed by 3-oxoacyl-[acyl-carrier protein] reductase: SMD11_0463, fabG, SMD11_3334, SMD11_6227.
  (3R)-3-Hydroxydodecanoyl-[acyl-carrier protein] <=> trans-Dodec-2-enoyl-[acp]. (3R)-3-Hydroxydodecanoyl-[acyl-carrier protein] <=> trans-Dodec-2-enoyl-[acp] + H2O (R04965, EC 4.2.1.59). Catalysed by 3-hydroxyacyl-[acyl-carrier-protein] dehydratase: SMD11_1591, SMD11_1593.
  Dodecanoyl-[acyl-carrier protein] + Malonyl-[acyl-carrier protein] => 3-Oxotetradecanoyl-[acp]. Dodecanoyl-[acyl-carrier protein] + Malonyl-[acyl-carrier protein] <=> 3-Oxotetradecanoyl-[acp] + CO2 + Acyl-carrier protein (R04726, EC 2.3.1.179). Catalysed by 3-oxoacyl-[acyl-carrier-protein] synthase II: fabF, SMD11_1590, SMD11_3337, SMD11_3338, SMD11_5956.
  3-Oxotetradecanoyl-[acp] <=> (3R)-3-Hydroxytetradecanoyl-[acyl-carrier protein]. (3R)-3-Hydroxytetradecanoyl-[acyl-carrier protein] + NADP+ <=> 3-Oxotetradecanoyl-[acp] + NADPH + H+ (R04566, EC 1.1.1.100). Catalysed by 3-oxoacyl-[acyl-carrier protein] reductase: SMD11_0463, fabG, SMD11_3334, SMD11_6227.
  (3R)-3-Hydroxytetradecanoyl-[acyl-carrier protein] <=> trans-Tetradec-2-enoyl-[acp]. (3R)-3-Hydroxytetradecanoyl-[acyl-carrier protein] <=> trans-Tetradec-2-enoyl-[acp] + H2O (R04568, EC 4.2.1.59). Catalysed by 3-hydroxyacyl-[acyl-carrier-protein] dehydratase: SMD11_1591, SMD11_1593.
  Tetradecanoyl-[acp] + Malonyl-[acyl-carrier protein] => 3-Oxohexadecanoyl-[acp]. Tetradecanoyl-[acp] + Malonyl-[acyl-carrier protein] <=> 3-Oxohexadecanoyl-[acp] + CO2 + Acyl-carrier protein (R04968, EC 2.3.1.179). Catalysed by 3-oxoacyl-[acyl-carrier-protein] synthase II: fabF, SMD11_1590, SMD11_3337, SMD11_3338, SMD11_5956.
  3-Oxohexadecanoyl-[acp] <=> (3R)-3-Hydroxypalmitoyl-[acyl-carrier protein]. (3R)-3-Hydroxypalmitoyl-[acyl-carrier protein] + NADP+ <=> 3-Oxohexadecanoyl-[acp] + NADPH + H+ (R04543, EC 1.1.1.100). Catalysed by 3-oxoacyl-[acyl-carrier protein] reductase: SMD11_0463, fabG, SMD11_3334, SMD11_6227.
  (3R)-3-Hydroxypalmitoyl-[acyl-carrier protein] <=> trans-Hexadec-2-enoyl-[acp]. (3R)-3-Hydroxypalmitoyl-[acyl-carrier protein] <=> trans-Hexadec-2-enoyl-[acp] + H2O (R04544, EC 4.2.1.59). Catalysed by 3-hydroxyacyl-[acyl-carrier-protein] dehydratase: SMD11_1591, SMD11_1593.
  Hexadecanoic acid => Palmitoyl-CoA. ATP + Hexadecanoic acid + CoA <=> AMP + Palmitoyl-CoA + Diphosphate (R01280, EC 6.2.1.3). Catalysed by long-chain-fatty-acid---CoA ligase: SMD11_0244, SMD11_1193, SMD11_3750, SMD11_4577, SMD11_4924, SMD11_5896.
  Acyl-[acyl-carrier protein] + Malonyl-[acyl-carrier protein] => 3-Oxoacyl-[acyl-carrier protein]. Acyl-[acyl-carrier protein] + Malonyl-[acyl-carrier protein] <=> 3-Oxoacyl-[acyl-carrier protein] + CO2 + Acyl-carrier protein (R02768, EC 2.3.1.179). Catalysed by 3-oxoacyl-[acyl-carrier-protein] synthase II: fabF, SMD11_1590, SMD11_3337, SMD11_3338, SMD11_5956.
  3-Oxoacyl-[acyl-carrier protein] <=> (3R)-3-Hydroxyacyl-[acyl-carrier protein]. (3R)-3-Hydroxyacyl-[acyl-carrier protein] + NADP+ <=> 3-Oxoacyl-[acyl-carrier protein] + NADPH + H+ (R02767, EC 1.1.1.100). Catalysed by 3-oxoacyl-[acyl-carrier protein] reductase: SMD11_0463, fabG, SMD11_3334, SMD11_6227.
  (3R)-3-Hydroxyacyl-[acyl-carrier protein] <=> trans-2,3-Dehydroacyl-[acyl-carrier protein]. (3R)-3-Hydroxyacyl-[acyl-carrier protein] <=> trans-2,3-Dehydroacyl-[acyl-carrier protein] + H2O (R10208, EC 4.2.1.59). Catalysed by 3-hydroxyacyl-[acyl-carrier-protein] dehydratase: SMD11_1591, SMD11_1593.
  Hexadecanoyl-[acp] + Malonyl-[acyl-carrier protein] => 3-Oxostearoyl-[acp]. Hexadecanoyl-[acp] + Malonyl-[acyl-carrier protein] <=> 3-Oxostearoyl-[acp] + Acyl-carrier protein + CO2 (R07762, EC 2.3.1.179). Catalysed by 3-oxoacyl-[acyl-carrier-protein] synthase II: fabF, SMD11_1590, SMD11_3337, SMD11_3338, SMD11_5956.
  3-Oxostearoyl-[acp] <=> (3R)-3-Hydroxyoctadecanoyl-[acyl-carrier protein]. 3-Oxostearoyl-[acp] + NADPH + H+ <=> (3R)-3-Hydroxyoctadecanoyl-[acyl-carrier protein] + NADP+ (R07763, EC 1.1.1.100). Catalysed by 3-oxoacyl-[acyl-carrier protein] reductase: SMD11_0463, fabG, SMD11_3334, SMD11_6227.
  (3R)-3-Hydroxyoctadecanoyl-[acyl-carrier protein] <=> (2E)-Octadecenoyl-[acp]. (3R)-3-Hydroxyoctadecanoyl-[acyl-carrier protein] <=> (2E)-Octadecenoyl-[acp] + H2O (R07764, EC 2.3.1.-, 4.2.1.-). Catalysed by 3-hydroxyacyl-[acyl-carrier-protein] dehydratase: SMD11_1591, SMD11_1593.
  Octadecanoyl-[acyl-carrier protein] => Oleoyl-[acyl-carrier protein]. Octadecanoyl-[acyl-carrier protein] + 2 Reduced ferredoxin + Oxygen + 2 H+ <=> Oleoyl-[acyl-carrier protein] + 2 Oxidized ferredoxin + 2 H2O (R03370, EC 1.14.19.2). Catalysed by acyl-[acyl-carrier protein] desaturase: SMD11_4487.
  Hexadecanoyl-[acp] => Hexadecenoyl-[acyl-carrier protein]. Hexadecanoyl-[acp] + 2 Reduced ferredoxin + Oxygen + 2 H+ <=> Hexadecenoyl-[acyl-carrier protein] + 2 Oxidized ferredoxin + 2 H2O (R08161, EC 1.14.19.2). Catalysed by acyl-[acyl-carrier protein] desaturase: SMD11_4487.
  Long-chain fatty acid => Long-chain acyl-CoA. ATP + Long-chain fatty acid + CoA <=> AMP + Diphosphate + Long-chain acyl-CoA (R00390, EC 6.2.1.3). Catalysed by long-chain-fatty-acid---CoA ligase: SMD11_0244, SMD11_1193, SMD11_3750, SMD11_4577, SMD11_4924, SMD11_5896.

Other genes on the map
  SMD11_0270: hypothetical protein [K02078]
  SMD11_0273: hypothetical protein [K02078]
  acpP (SMD11_0390): acyl carrier protein [K02078]
  acpP (SMD11_0512): acyl carrier protein [K02078]
  SMD11_3336: polyketide-8 synthase acyl carrier protein [K02078]
  acpP (SMD11_4702): acyl carrier protein [K02078]
  acpP (SMD11_5955): polyketide-8 synthase acyl carrier protein 2 [K02078]
  acpP (SMD11_6639): acyl carrier protein [K02078]
  fabG (SMD11_0784): short-chain dehydrogenase [K28220; EC 1.1.-.-]

Modules complete in this genome
  beta-Oxidation, acyl-CoA synthesis (M00086)
